# Polyketide sugar unit biosynthesis - Sphingobium indicum UT26S
KEGG pathway sjp00523
Organism: Sphingobium indicum UT26S (Prokaryotes > Bacteria > Alphaproteobacteria > Sphingobium)
Projected from a reference pathway through KEGG orthologs, so not all of it need apply to this organism.
Class: Metabolism > Metabolism of terpenoids and polyketides

[Reactions]
dTDP-4-dehydro-beta-L-rhamnose => dTDP-L-rhamnose. dTDP-L-rhamnose + NADP+ <=> dTDP-4-dehydro-beta-L-rhamnose + NADPH + H+ (R02777, EC 1.1.1.133). Catalysed by dTDP-4-dehydrorhamnose reductase: rfbD (SJA_C2-00230).
dTDP-6-deoxy-beta-L-talose <=> dTDP-L-rhamnose (R10279, EC 5.1.3.25). Catalysed by dTDP-L-rhamnose 4-epimerase: galE (SJA_C1-11150).
